Acetyl-CoA biosynthesis in Aquamicrobium defluvii

Class: Metabolic intermediate biosynthesis. Proteins placed by automatic annotation (unreviewed entries).

Sub-pathway: acetyl-CoA from acetate
Step 1 of 2: acetate kinase (EC 2.7.2.1). Genes: ackA (DES43_11095, A0A011UH40)
  acetate + ATP = acetyl phosphate + ADP [RHEA:11352]
